Photosynthesis > photorespiration > aminotransferase activities > glutamate-glyoxylate transaminase
Cucumis sativus L., MapMan bin assignment (PLAZA 5.0)

Identifier: 1.3.3.1
Parent bin: Photosynthesis > photorespiration > aminotransferase activities

Genes assigned to this bin (1):
- CsaV3_2G024880
